Lipoprotein biosynthesis (signal peptide cleavage) in Celeribacter baekdonensis B30

Class: Protein modification. Proteins placed by automatic annotation (unreviewed entries).

Other members. Genes: lspA (B30_17882, K2J0E9), lspA (B30_03400, K2JHV0)
